A KEGG organism pathway
Organism: Sutterella megalosphaeroides (Prokaryotes > Bacteria > Betaproteobacteria > Sutterella)
Projected from a reference pathway through KEGG orthologs, so not all of it need apply to this organism.
Only part of this genome's gene assignments is listed here.

[Genes]
SUTMEG_10910: peptidyl-prolyl cis-trans isomerase [K03767; EC 5.2.1.8]

This pathway is Viral life cycle - HIV-1 - Sutterella megalosphaeroides.
KEGG pathway sutt03250
Class: Genetic Information Processing > Information processing in viruses
